Malonyl-CoA biosynthesis in Fundidesulfovibrio magnetotacticus

Class: Lipid metabolism. Proteins placed by automatic annotation (unreviewed entries).

Sub-pathway: malonyl-CoA from acetyl-CoA
Step 1 of 1: acetyl-CoA carboxytransferase (EC 2.1.3.15). Genes: accD (NNJEOMEG_03564, A0A6V8M163)
  N(6)-carboxybiotinyl-L-lysyl-[protein] + acetyl-CoA = N(6)-biotinyl-L-lysyl-[protein] + malonyl-CoA [RHEA:54728]
